Flagellar assembly - Arcobacter nitrofigilis
KEGG pathway ant02040
Organism: Arcobacter nitrofigilis (Prokaryotes > Bacteria > Campylobacterota > Arcobacter)
The steps and any description are KEGG's general ones. This genome's genes are matched to them by orthology.
Class: Cellular Processes > Cell motility

Genes
Arnit_2482: flagellar hook-basal body complex subunit FliE [K02408]
Arnit_2501: flagellar M-ring protein FliF [K02409]
Arnit_2500: flagellar motor switch protein FliG [K02410]
Arnit_2499: Flagellar assembly protein FliH/Type III secretion system HrpE [K02411]
Arnit_2476: ATPase, FliI/YscN family [K02412; EC 7.4.2.8]
Arnit_2876: flagellar basal body-associated protein FliL [K02415]
Arnit_2882: flagellar motor switch protein FliM [K02416]
Arnit_2491: surface presentation of antigens (SPOA) protein [K02417]
Arnit_2498: surface presentation of antigens (SPOA) protein [K02417]
Arnit_1944: flagellar biosynthetic protein FliP [K02419]
Arnit_2879: export protein FliQ family 3 [K02420]
Arnit_2479: type III secretion system inner membrane R protein [K02421]
Arnit_2474: flagellar biosynthesis protein FlhA [K02400]
Arnit_2478: flagellar biosynthetic protein FlhB [K02401]
Arnit_2502: flagellar basal-body rod protein FlgB [K02387]
Arnit_2481: flagellar basal-body rod protein FlgC [K02388]
Arnit_2497: flagellar hook capping protein [K02389]
Arnit_2495: fagellar hook-basal body protein [K02390]
Arnit_2496: fagellar hook-basal body protein [K02390]
Arnit_2503: fagellar hook-basal body protein [K02391]
Arnit_2506: flagellar basal-body rod protein FlgG [K02392]
Arnit_2874: flagellar L-ring protein [K02393]
Arnit_2881: flagellar P-ring protein [K02394]
Arnit_2488: conserved hypothetical protein [K02395]
Arnit_2873: protein of unknown function DUF1078 domain protein [K02396]
Arnit_2475: flagellar hook-associated protein FlgL [K02397]
Arnit_0393: flagellin domain protein [K02406]
Arnit_2920: flagellin domain protein [K02406]
Arnit_2921: flagellin domain protein [K02406]
Arnit_2872: flagellar hook-associated 2 domain protein [K02407]
Arnit_2871: flagellar protein FliS [K02422]
Arnit_2490: MotA/TolQ/ExbB proton channel [K02556]
Arnit_2489: OmpA/MotB domain protein [K02557]
Arnit_1415: RNA polymerase, sigma 70 subunit, RpoD subfamily [K03086]
Arnit_0055: RNA polymerase, sigma 54 subunit, RpoN [K03092]
